Siroheme biosynthesis in Amycolatopsis vastitatis

Class: Porphyrin-containing compound metabolism. Proteins placed by automatic annotation (unreviewed entries).

Sub-pathway: sirohydrochlorin from precorrin-2
Step 1 of 1: precorrin-2 dehydrogenase (EC 1.3.1.76). Genes: cobA (CF165_07685, A0A229TDS4)
  precorrin-2 + NAD(+) = sirohydrochlorin + NADH + 2 H(+) [RHEA:15613]
